A KEGG organism pathway
Organism: Selenomonas ruminantium subsp. lactilytica (Prokaryotes > Bacteria > other Bacillota > Selenomonas)
Projected from a reference pathway through KEGG orthologs, so not all of it need apply to this organism.

Interactions and regulation (reference wiring, genes placed by orthology)
  Key: -> activation, -| inhibition, => induced expression, =| repressed expression, --- binding, -+- dissociation, ..> indirect effect, -/- lost interaction, ... state change.
  degS/SELR_11560 [degS] -> degU (phosphorylation)
  the complex of cheA + tlpC group (tlpC, mcp, SELR_04660 [mcp], SELR_09150 [mcp], SELR_06220 [mcp], SELR_04110 [mcp], SELR_19590 [mcp], SELR_22150 [mcp], SELR_21960 [mcp], SELR_pSRC100140 [mcp], SELR_pSRC101330 [mcp]) + cheW -> cheY/SELR_03150 [cheY]/SELR_24250 [cheY]; cheB; cheV (phosphorylation)
  cheB -| tlpC group (demethylation)
  cheR -> tlpC group (methylation)
  SELR_23900 [arlS] -> SELR_23910 [arlR] (phosphorylation)
  L-Glutamine is linked to SELR_26650 [glnK] (relation type not given)
  SELR_26650 [glnK] -> SELR_26680 [glnL] (phosphorylation)
  flgM -| fliA

Genes
  SELR_01250: putative S1B family protease [K04771; EC 3.4.21.107]
  fliC (SELR_08630): putative flagellin [K02406]
  fliC (SELR_08680): putative flagellin [K02406]
  fliC (SELR_02770): putative flagellin [K02406]
  fliC (SELR_14560): putative flagellin [K02406]
  fliC (SELR_20630): putative flagellin [K02406]
  flaA (SELR_24560): putative flagellin [K02406]
  flaA (SELR_24740): putative flagellin [K02406]
  SELR_24750: hypothetical protein [K02406]
  fliC (SELR_24760): putative flagellin [K02406]
  fliC (SELR_24970): putative flagellin [K02406]
  fliA (SELR_05670): putative RNA polymerase sigma factor for flagellar operon [K02405]
  motA (SELR_15610): putative chemotaxis protein MotA [K02556]
  SELR_pSRC101520: putative response regulator [K07775]
  dnaA (SELR_00010): putative chromosomal replication initiator protein DnaA [K02313]
  vanX (SELR_pSRC101300): putative D-alanyl-D-alanine dipeptidase [K08641; EC 3.4.13.22]
  SELR_15220: putative D-alanyl-D-alanine carboxypeptidase [K07260; EC 3.4.17.14]
  SELR_23900: putative two-component system sensor histidine kinase [K18940; EC 2.7.13.3]
  SELR_23910: putative OmpR family two-component system response regulator [K18941]
  SELR_15630: putative anaerobic C4-dicarboxylate transporter [K07792]
  SELR_00350: putative NAD-dependent malic enzyme [K00027; EC 1.1.1.38]
  narG (SELR_27980): nitrate reductase 1, alpha subunit [K00370; EC 1.7.5.1, 1.7.99.-]
  narH (SELR_27990): nitrate reductase 1, beta subunit [K00371; EC 1.7.5.1, 1.7.99.-]
  narI (SELR_28010): nitrate reductase 1, gamma subunit [K00374; EC 1.7.5.1, 1.7.99.-]
  narJ (SELR_28000): nitrate reductase 1, delta subunit [K00373]
  csrA (SELR_16000): putative carbon storage regulator [K03563]
  csrA (SELR_24630): putative carbon storage regulator [K03563]
  SELR_11560: putative sensor histidine kinase [K07777; EC 2.7.13.3]
  degS (SELR_04980): putative sensor histidine kinase DegS [K07777; EC 2.7.13.3]
  degU (SELR_23850): putative transcriptional regulatory protein DegU [K07692]
  cpaB (SELR_00210): putative Flp pilus assembly protein CpaB [K02279]
  SELR_18680: hypothetical protein [K02279]
  SELR_00220: hypothetical protein [K02280]
  SELR_18670: hypothetical protein [K02280]
  SELR_00230: hypothetical protein [K02282]
  SELR_00240: putative response regulator receiver protein [K02282]
  SELR_18650: putative response regulator receiver protein [K02282]
  SELR_18660: hypothetical protein [K02282]
  SELR_00280: putative type II secretion system ATPase [K02283; EC 7.4.2.8]
  gspE (SELR_18610): putative type II secretion system protein E [K02283; EC 7.4.2.8]
  SELR_00250: hypothetical membrane protein [K12510]
  SELR_18640: putative type II secretion system protein [K12510]
  SELR_00290: putative type II secretion system protein [K12511]
  gspF (SELR_18600): putative type II secretion system protein F [K12511]
  SELR_24470: putative nitrogen regulatory PII-like protein [K04751]
  glnA (SELR_17080): putative glutamine synthetase [K01915; EC 6.3.1.2]
  rpoN (SELR_15830): putative RNA polymerase sigma-54 factor [K03092]
  SELR_02870: putative uptake hydrogenase small subunit [K06282; EC 1.12.99.6]
  SELR_02880: putative uptake hydrogenase large subunit [K06281; EC 1.12.99.6]
  hyaC (SELR_02890): putative hydrogenase cytochrome subunit [K03620]
  cheR (SELR_08530): putative chemotaxis protein methyltransferase [K00575; EC 2.1.1.80]
  SELR_04660: putative methyl-accepting chemotaxis protein [K03406]
  tlpC (SELR_09100): putative methyl-accepting chemotaxis protein TlpC [K03406]
  SELR_09150: putative methyl-accepting chemotaxis sensory transducer [K03406]
  mcp (SELR_06090): putative methyl-accepting chemotaxis protein [K03406]
  SELR_06220: putative methyl-accepting chemotaxis protein [K03406]
  mcp (SELR_03160): putative methyl-accepting chemotaxis protein [K03406]
  SELR_04110: hypothetical protein [K03406]
  mcp (SELR_17870): putative methyl-accepting chemotaxis protein [K03406]
  SELR_19590: putative signaling protein [K03406]
  mcp (SELR_22140): putative methyl-accepting chemotaxis protein [K03406]
  SELR_22150: putative methyl-accepting chemotaxis protein [K03406]
  mcp (SELR_22240): putative methyl-accepting chemotaxis protein [K03406]
  mcp (SELR_22250): putative methyl-accepting chemotaxis protein [K03406]
  mcp (SELR_22260): putative methyl-accepting chemotaxis protein [K03406]
  mcp (SELR_22270): putative methyl-accepting chemotaxis protein [K03406]
  SELR_21960: putative methyl-accepting chemotaxis protein [K03406]
  mcp (SELR_15880): putative methyl-accepting chemotaxis protein [K03406]
  SELR_pSRC100140: putative signal transducer [K03406]
  SELR_pSRC101330: putative signal transducer protein [K03406]
  mcp (SELR_23040): putative methyl-accepting chemotaxis protein [K03406]
  cheW (SELR_05630): putative chemotaxis protein CheW [K03408]
  cheA (SELR_05620): putative chemotaxis protein CheA [K03407; EC 2.7.13.3]
  SELR_03150: putative two-component system response regulator receiver protein [K03413]
  cheY (SELR_05510): putative chemotaxis protein CheY [K03413]
  SELR_24250: putative chemotaxis response regulator [K03413]
  cheB (SELR_05610): putative chemotaxis response regulator protein-glutamate methylesterase [K03412; EC 3.1.1.61, 3.5.1.44]
  cheB (SELR_22210): putative chemotaxis response regulator protein-glutamate methylesterase [K03412; EC 3.1.1.61, 3.5.1.44]
  cheV (SELR_23150): putative chemotaxis protein CheV [K03415]
  SELR_26400: putative Crp family transcriptional regulator [K10914]
  SELR_01060: putative Crp family transcriptional regulator [K10914]
  SELR_26650: hypothetical protein [K07717; EC 2.7.13.3]
  SELR_26680: putative two-component system response regulator [K07719]
  SELR_25020: putative AraC family two-component system response regulator [K07720]
  cydA (SELR_09770): putative cytochrome d ubiquinol oxidase subunit 1 [K00425; EC 7.1.1.7]
  cydB (SELR_09760): putative cytochrome d ubiquinol oxidase subunit 2 [K00426; EC 7.1.1.7]
  SELR_26100: hypothetical protein [K12340]
  SELR_05970: hypothetical protein [K01991]
  SELR_17430: putative polysaccharide export protein [K01991]
  SELR_26740: putative polysaccharide export protein [K01991]
  SELR_21870: putative low molecular weight phosphotyrosine protein phosphatase [K25307; EC 3.1.3.48]
  SELR_25790: putative UDP-N-acetylglucosamine 2-epimerase [K01791; EC 5.1.3.14]
  cel (SELR_04640): putative endoglucanase [K01179; EC 3.2.1.4]
  flgM (SELR_24700): putative anti-sigma-28 factor, FlgM [K02398]

The pathway described above: Two-component system - Selenomonas ruminantium subsp. lactilytica
KEGG pathway sri02020
Class: Environmental Information Processing > Signal transduction
